A KEGG organism pathway
Organism: Shewanella decolorationis (Prokaryotes > Bacteria > other Gammaproteobacteria > Shewanella)
Genes are placed on KEGG's reference pathway by orthology. The organism may not use every step.

## Reactions
* Cyclohexane-1-carboxylate => trans-4-Hydroxycyclohexanecarboxylate. Cyclohexane-1-carboxylate + 2 Reduced ferredoxin + Oxygen + 2 H+ <=> trans-4-Hydroxycyclohexanecarboxylate + 2 Oxidized ferredoxin + H2O (R13327, EC 1.14.15.40). Catalysed by ferredoxin, 2Fe-2S: fdx (D0436_12045).
* 3-Oxoadipyl-CoA => Succinyl-CoA + Acetyl-CoA. Succinyl-CoA + Acetyl-CoA <=> CoA + 3-Oxoadipyl-CoA (R00829, EC 2.3.1.16). Catalysed by acetyl-CoA acyltransferase: fadA (D0436_00210), fadI (D0436_08350).
* 2-Carboxy-2,5-dihydro-5-oxofuran-2-acetate <=> 2-Oxo-2,3-dihydrofuran-5-acetate. 2-Carboxy-2,5-dihydro-5-oxofuran-2-acetate <=> 2-Oxo-2,3-dihydrofuran-5-acetate + CO2 (R03470, EC 4.1.1.44). Catalysed by 4-carboxymuconolactone decarboxylase: D0436_19305.
* 3-Hydroxypimeloyl-CoA => 3-Oxopimeloyl-CoA. 3-Hydroxypimeloyl-CoA + NAD+ <=> 3-Oxopimeloyl-CoA + NADH + H+ (R05305, EC 1.1.1.35). Catalysed by 3-hydroxyacyl-CoA dehydrogenase / enoyl-CoA hydratase / 3-hydroxybutyryl-CoA epimerase: fadJ (D0436_08355); 3-hydroxyacyl-CoA dehydrogenase / enoyl-CoA hydratase / 3-hydroxybutyryl-CoA epimerase / enoyl-CoA isomerase: fadB (D0436_00215).
* 3-Oxopimeloyl-CoA => Glutaryl-CoA. 3-Oxopimeloyl-CoA + CoA <=> Glutaryl-CoA + Acetyl-CoA (R05586, EC 2.3.1.16). Catalysed by acetyl-CoA acyltransferase: fadA, fadI.
* Crotonoyl-CoA => (S)-3-Hydroxybutanoyl-CoA. (S)-3-Hydroxybutanoyl-CoA <=> Crotonoyl-CoA + H2O (R03026, EC 4.2.1.17). Catalysed by 3-hydroxyacyl-CoA dehydrogenase / enoyl-CoA hydratase / 3-hydroxybutyryl-CoA epimerase: fadJ; 3-hydroxyacyl-CoA dehydrogenase / enoyl-CoA hydratase / 3-hydroxybutyryl-CoA epimerase / enoyl-CoA isomerase: fadB.
* Acetoacetyl-CoA => Acetyl-CoA. 2 Acetyl-CoA <=> CoA + Acetoacetyl-CoA (R00238, EC 2.3.1.16, 2.3.1.9). Catalysed by acetyl-CoA C-acetyltransferase: D0436_14775; acetyl-CoA acyltransferase: fadA, fadI.
* Glutaconyl-1-CoA => Crotonoyl-CoA. Glutaconyl-1-CoA <=> Crotonoyl-CoA + CO2 (R03028, EC 1.3.8.6, 7.2.4.5). Catalysed by carboxybiotin decarboxylase: D0436_13950.

## Compounds on the reference map, across all species
Pyruvate; Acetyl-CoA; Oxaloacetate; Acetaldehyde; Catechol; Succinyl-CoA; Phenol; 4-Hydroxybenzoate; Benzoate; 2,3-Dihydroxybenzoate; 3,4-Dihydroxybenzoate; Acetoacetyl-CoA; Benzoyl-CoA; Glutaryl-CoA; Hydroquinone; 3-Hydroxybenzoate; 2-Hydroxy-2,4-pentadienoate; 2,5-Dihydroxybenzoate; 2-Hydroxymuconate semialdehyde; 3-Oxoadipate; Crotonoyl-CoA; Pimeloyl-CoA; (S)-3-Hydroxybutanoyl-CoA; 3-Carboxy-cis,cis-muconate; 2-Carboxy-2,5-dihydro-5-oxofuran-2-acetate; Benzene; Resorcinol; 2-Maleylacetate; 3-Oxoadipyl-CoA; Glutaconyl-1-CoA; cis,cis-Muconate; 2-Hydroxymuconate; 4-Methoxybenzoate; Benzene-1,2,4-triol; 4-Hydroxybenzoyl-CoA; gamma-Oxalocrotonate; 2-Oxo-2,3-dihydrofuran-5-acetate; 4-Hydroxy-2-oxopentanoate; 2-Pyrone-4,6-dicarboxylate; 3-Hydroxy-cis,cis-muconate; 4-Oxocyclohexanecarboxylate; cis-1,2-Dihydrobenzene-1,2-diol; 4-Carboxy-4-hydroxy-2-oxoadipate; (1E,3E)-4-Hydroxybuta-1,3-diene-1,2,4-tricarboxylate; trans-4-Hydroxycyclohexanecarboxylate; (1E)-4-Oxobut-1-ene-1,2,4-tricarboxylate; 3-Carboxy-2-hydroxymuconate semialdehyde; 4-Carboxy-2-hydroxymuconate semialdehyde; 3-Carboxy-2,5-dihydro-5-oxofuran-2-acetate; 2-Hydroxy-2-hydropyrone-4,6-dicarboxylate; Parapyruvate; 4-Methylene-2-oxoglutarate; (1R,6S)-1,6-Dihydroxycyclohexa-2,4-diene-1-carboxylate; Cyclohexa-1,5-diene-1-carbonyl-CoA; 2-Aminobenzenesulfonate; 3-Sulfocatechol; 3-Hydroxypimeloyl-CoA; 3-Oxopimeloyl-CoA; 6-Carboxyhex-2-enoyl-CoA; 6-Hydroxycyclohex-1-ene-1-carbonyl-CoA; Cyclohexa-2,5-diene-1-carbonyl-CoA; Cyclohexa-1,4-diene-1-carbonyl-CoA; Cyclohex-1-ene-1-carbonyl-CoA; 2-Hydroxycyclohexane-1-carbonyl-CoA; 2-Oxocyclohexane-1-carbonyl-CoA; 6-Oxocyclohex-1-ene-1-carbonyl-CoA; Cyclohexane-1-carboxylate; Cyclohexane-1-carbonyl-CoA; 5-Carboxy-2-pentenoyl-CoA; (S)-5-Oxo-2,5-dihydrofuran-2-acetate; 3,4-Didehydroadipyl-CoA; 3,4-Didehydroadipyl-CoA semialdehyde; 2,3-Epoxy-2,3-dihydrobenzoyl-CoA; 2,6-Dihydroxybenzoate; cis-4-Hydroxycyclohexane-1-carboxylate; 4-Oxocyclohex-2-ene-1-carboxylate; 4-Oxocyclohex-2,5-dienecarboxylate

This pathway is Benzoate degradation - Shewanella decolorationis.
KEGG pathway sdeo00362
Class: Metabolism > Xenobiotics biodegradation and metabolism

## Related pathways
* Glycolysis / Gluconeogenesis; Citrate cycle (TCA cycle); Tyrosine metabolism; Phenylalanine metabolism; Chlorocyclohexane and chlorobenzene degradation; Aminobenzoate degradation; Folate biosynthesis
